trans-zeatin biosynthesis

Organism: Eutrema salsugineum
Source: EsalsugineumCyc enzyme list, placed on PMN pathways by enzyme name (computationally predicted pathway/genome database)

Identifier: PWY-2681
Synonyms: trans-cytokinin biosynthesis; AMP-dependent cytokinin biosynthesis
Pathway class: Cytokinin Biosynthesis
Evidence in the reference record: computational

Summary (from the reference record of this pathway):
General Background Cytokinins play important physiological roles in plants, from promotion of cell division, to release of lateral buds from apical dominance or delay of senescence. Although their biological activity, signal transduction and metabolism have long been studied, much remains to be uncovered of their genetics and biosynthesis [PMID 11337393]. The natural cytokinins are adenine derivatives and can be classified by the configuration of their N6-side chain as either isoprenoid or aromatic cytokinins. The most prevalent cytokinins by far are those with an unsaturated isoprenoid side chain, and in particular those with a trans-hydroxylated N6-side chain, such as trans-zeatin and its derivatives. In terms of biological activity, it would seem that, at least in the plant Arabidopsis thaliana, two cytokinin species: trans-zeatin (tZ) and N6-dimethylallyladenine (iP), are considered to be active forms. By contrast, cis-zeatin (cZ) exhibits only low or no activity in this plant. It has been suggested that cis-zeatin might contribute to the synthesis of trans-zeatin through interconversion by a zeatin cis-trans-isomerase [PMID 12231873]. The biosynthesis of cis-zeatin is described in cis-zeatin biosynthesis. Multiple routes have been proposed for the biosynthesis of trans-zeatin. One pathway is described here. A second, tRNA pathway has been proposed based on the discovery that some tRNA molecules contain an isopentenyl adenosine (iPA) residue at the site adjacent to the anticodon [PMID 402938]. The modification is catalyzed by an enzyme that has been identified in various organisms including Escherichia coli [PMID 4346747], Saccharomyces cerevisiae [PMID 4311031], Lactobacillus acidophilus [PMID 809333], Homo sapiens [PMID 11111046] and Zea mays [PMID 342386]. About This Pathway The pathway thought to produce the majority of de novo cytokinins utilizes dimethylallyl diphosphate and AMP, ADP or ATP as substrates, and proceeds via the intermediate N6-(Δ2-isopentenyl)-adenosine 5'-monophosphate. The isopentenyl group of dimethylallyl diphosphate is transferred to the N6 of AMP, ADP or ATP, resulting in the production of N6-(Δ2-isopentenyl)-adenosine 5'-monophosphate, N6-(Δ2-isopentenyl)-adenosine 5'-diphosphate and N6-(Δ2-isopentenyl)-adenosine 5'-triphosphate, respectively. These reactions are catalyzed by a single enzyme, adenylate isopentenyltransferase. In Arabidopsis thaliana seven IPT genes have been identified [PMID 11313355, 11479373, 12734720]. It has been shown that an enzyme encoded by the LOG gene removes the phosphoribosyl group from N6-(Δ2-isopentenyl)-adenosine 5'-monophosphate, producing N6-dimethylallyladenine, which can be converted to the active trans-zeatin by a single hydroxylation reaction [PMID 17287810]. In addition, another hydroxylase in known to act on N6-(Δ2-isopentenyl)-adenosine 5'-monophosphate, N6-(Δ2-isopentenyl)-adenosine 5'-diphosphate and N6-(Δ2-isopentenyl)-adenosine 5'-triphosphate, converting them to trans-zeatin ribosides [PMID 15280363]. Following the removal of the phosphate groups from the di- and tri-phosphate forms, the product, trans-zeatin riboside monophosphate, is converted to the active form by the LOG-encoded phosphoribohydrolase [PMID 17287810]. Two possible sources exist for the prenyl group: the mevalonate pathway (MVA) and the methylerythritol phosphate pathway (MEP). In Arabidopsis thaliana, the plastidic MEP pathway is at the origin of the trans-zeatin species, whereas the cis-zeatin derivatives use the cytosolic MVA pathway [PMID 14726522].

Steps:
1. H+ + prenyl diphosphate + ATP => N6-(Δ2-isopentenyl)-adenosine 5'-triphosphate + diphosphate (EC 2.5.1.112; RXN-4303)
   enzyme: dimethylallyl-diphosphate:ATP dimethylallyltransferase, encoded by THHALV10022241M.G, THHALV10022249M.G, THHALV10015859M.G, THHALV10009876M.G, THHALV10026816M.G, THHALV10006499M.G, THHALV10019632M.G
2. N6-(Δ2-isopentenyl)-adenosine 5'-triphosphate + dioxygen + a reduced [NADPH-hemoprotein reductase] => trans-zeatin riboside triphosphate + an oxidized [NADPH-hemoprotein reductase] + H2O (EC 1.14.14; RXN-4304)
   enzyme: isopentenyladenosine-5'-triphosphate-hydroxylase, encoded by THHALV10018406M.G, THHALV10027726M.G
3. trans-zeatin riboside triphosphate + H2O => 2 H+ + trans-zeatin riboside diphosphate + phosphate (RXN-4310)
   no enzyme is linked to this step in the database
4. prenyl diphosphate + ADP => N6-(Δ2-isopentenyl)-adenosine 5'-diphosphate + diphosphate (EC 2.5.1.112; RXN-4305)
   enzyme: dimethylallyl-diphosphate:ADP dimethylallyltransferase, encoded by THHALV10022241M.G, THHALV10022249M.G, THHALV10015859M.G, THHALV10009876M.G, THHALV10026816M.G, THHALV10006499M.G, THHALV10019632M.G
5. N6-(Δ2-isopentenyl)-adenosine 5'-diphosphate + dioxygen + a reduced [NADPH-hemoprotein reductase] => trans-zeatin riboside diphosphate + an oxidized [NADPH-hemoprotein reductase] + H2O (EC 1.14.14; RXN-4306)
   enzyme: isopentenyladenosine-5'-diphosphate-hydroxylase, encoded by THHALV10018406M.G, THHALV10027726M.G
6. trans-zeatin riboside diphosphate + H2O => H+ + trans-zeatin riboside monophosphate + phosphate (RXN-4312)
   no enzyme is linked to this step in the database
   follows step 3
7. prenyl diphosphate + AMP => N6-(Δ2-isopentenyl)-adenosine 5'-monophosphate + diphosphate (EC 2.5.1.27; RXN-4307)
   enzyme: dimethylallyl-diphosphate:AMP dimethylallyltransferase, encoded by THHALV10022241M.G, THHALV10022249M.G, THHALV10015859M.G, THHALV10009876M.G, THHALV10006499M.G, THHALV10019632M.G
8. N6-(Δ2-isopentenyl)-adenosine 5'-monophosphate + dioxygen + a reduced [NADPH-hemoprotein reductase] => trans-zeatin riboside monophosphate + an oxidized [NADPH-hemoprotein reductase] + H2O (EC 1.14.14; RXN-4308)
   enzyme: N6-(dimethylallyl)adenosine 5'-phosphate-hydroxylase, encoded by THHALV10018406M.G, THHALV10027726M.G
9. trans-zeatin riboside monophosphate + H2O => trans-zeatin + D-ribofuranose 5-phosphate (RXN-4314)
   enzyme: trans-zeatin riboside monophosphate phosphoribohydrolase, encoded by THHALV10017792M.G, THHALV10014650M.G, THHALV10026256M.G, THHALV10017236M.G, THHALV10004916M.G, THHALV10014490M.G, THHALV10010644M.G, THHALV10017171M.G
   follows step 6
10. N6-(Δ2-isopentenyl)-adenosine 5'-monophosphate + H2O => D-ribofuranose 5-phosphate + N6-dimethylallyladenine (EC 3.2.2; RXN-4313)
   no enzyme is linked to this step in the database
   follows step 7
11. N6-dimethylallyladenine + H2O + an oxidized electron carrier => trans-zeatin + a reduced two electron carrier (RXN-4317)
   no enzyme is linked to this step in the database

Genes (17): THHALV10022241M.G, THHALV10022249M.G, THHALV10015859M.G, THHALV10009876M.G, THHALV10026816M.G, THHALV10006499M.G, THHALV10019632M.G, THHALV10018406M.G, THHALV10027726M.G, THHALV10017792M.G, THHALV10014650M.G, THHALV10026256M.G, THHALV10017236M.G, THHALV10004916M.G, THHALV10014490M.G, THHALV10010644M.G, THHALV10017171M.G
